Organism: Ostreococcus lucimarinus
Source: MapMan bin assignment (Mercator4 X4, Ensembl Plants 39)

Genes assigned to this bin (1):
- OSTLU_18495 (predicted protein)

MapMan bin: DNA damage response > DNA repair mechanisms > nucleotide excision repair (NER) > multifunctional TFIIh complex > TFB1 subunit
Identifier: 14.5.3.3.4
Parent bin: DNA damage response > DNA repair mechanisms > nucleotide excision repair (NER) > multifunctional TFIIh complex
